One subsystem of AGORA2 Carnobacterium maltaricum ATCC 35586, a genome-scale metabolic model of Carnobacterium maltaricum ATCC 35586, version 2.01: 6 reactions.
Reactions are grouped by the subsystem they have in other AGORA2 strains.

reaction | equation | compartment | EC | gene rule | PMID
Cobinamide adenyltransferase | ATP + Cobinamide + proton ⇌ Adenosyl cobinamide + triphosphate(5-) | cytoplasm | 2.5.1.17 | - | -
Adenosyl cobinamide kinase (GTP) | Adenosyl cobinamide + GTP → Adenosyl cobinamide phosphate + GDP + proton | cytoplasm | 2.7.1.156 | - | -
Adenosyl cobinamide phosphate guanyltransferase | Adenosyl cobinamide phosphate + GTP + proton → Adenosine-GDP-cobinamide + Diphosphate | cytoplasm | 2.7.1.156 | - | -
Adenosylcobalamin 5-phosphate synthase | Adenosine-GDP-cobinamide + N1-(alpha-D-ribosyl)-5,6-dimethylbenzimidazole → Adenosylcobalamin + GMP + proton | cytoplasm | 3.1.3.73 | - | -
Oxygen Independent coproporphyrinogen-III oxidase | 2 S-Adenosyl-L-methionine + Coproporphyrinogen III → 2 Carbon dioxide + 2 5-Deoxyadenosine + 2 L-methionine + Protoporphyrinogen IX | cytoplasm | 1.3.99.22 | - | -
alpha-ribazole 5-phosphate phosphatase | N1-(5-Phospho-alpha-D-ribosyl)-5,6-dimethylbenzimidazole + Water → hydrogenphosphate + N1-(alpha-D-ribosyl)-5,6-dimethylbenzimidazole | cytoplasm | 3.1.3.- | - | -

Subsystem: Vitamin B12 metabolism